L-tryptophan biosynthesis in Horticoccus luteus

Class: Amino-acid biosynthesis. Proteins placed by automatic annotation (unreviewed entries).

Sub-pathway: L-tryptophan from chorismate
Step 1 of 5: anthranilate synthase (EC 4.1.3.27). Genes: trpE (K0B96_09505, A0A8F9TSN4)
  chorismate + L-glutamine = anthranilate + pyruvate + L-glutamate + H(+) [RHEA:21732]
Step 2 of 5: anthranilate phosphoribosyltransferase (EC 2.4.2.18). Genes: trpD (K0B96_06080, A0A8F9TY67)
  N-(5-phospho-beta-D-ribosyl)anthranilate + diphosphate = 5-phospho-alpha-D-ribose 1-diphosphate + anthranilate [RHEA:11768]
Step 3 of 5: phosphoribosylanthranilate isomerase (EC 5.3.1.24). Genes: trpF (K0B96_09875, A0A8F9XK17)
  N-(5-phospho-beta-D-ribosyl)anthranilate = 1-(2-carboxyphenylamino)-1-deoxy-D-ribulose 5-phosphate [RHEA:21540]
Step 4 of 5: indole-3-glycerol-phosphate synthase (EC 4.1.1.48). Genes: trpC (K0B96_10620, A0A8F9TRP4)
  1-(2-carboxyphenylamino)-1-deoxy-D-ribulose 5-phosphate + H(+) = (1S,2R)-1-C-(indol-3-yl)glycerol 3-phosphate + CO2 + H2O [RHEA:23476]
Step 5 of 5: tryptophan synthase (EC 4.2.1.20). Genes: trpA (K0B96_05260, A0A8F9TY70), trpB (K0B96_09005, A0A8F9U057)
  (1S,2R)-1-C-(indol-3-yl)glycerol 3-phosphate + L-serine = D-glyceraldehyde 3-phosphate + L-tryptophan + H2O [RHEA:10532]
